Pathway: Porphyrin metabolism - Verrucomicrobia bacterium S94
KEGG pathway vbs00860
Organism: Verrucomicrobia bacterium S94 (Prokaryotes > Bacteria > Verrucomicrobiota > unclassified Verrucomicrobia)
Projected from a reference pathway through KEGG orthologs, so not all of it need apply to this organism.
Class: Metabolism > Metabolism of cofactors and vitamins

Porphyrins are a group of chemical compounds with the backbone ring structure consisting of four linked pyrrole units. Metal complexes of porphyrins, as well as those of corrinoids with the one-carbon shorter ring structure, play important biological roles. They include iron-containing heme, magnesium-containing chlorophyll, nickel-containing coenzyme F430 and cobalt-containing cobamide (such as vitamin B12 coenzyme) as shown in this map.

Heme biosynthesis, plants and bacteria, glutamate => heme (module M00121, partly present):
Step 1: L-Glutamate => L-Glutamyl-tRNA(Glu). tRNA(Glu) + L-Glutamate + ATP <=> L-Glutamyl-tRNA(Glu) + Diphosphate + AMP (R05578, EC 6.1.1.17). Catalysed by glutamyl-tRNA synthetase: gltX (EGM51_10790), EGM51_11675.
Step 2: L-Glutamyl-tRNA(Glu) => (S)-4-Amino-5-oxopentanoate. L-Glutamyl-tRNA(Glu) + NADPH + H+ <=> (S)-4-Amino-5-oxopentanoate + tRNA(Glu) + NADP+ (R04109, EC 1.2.1.70). Catalysed by glutamyl-tRNA reductase: EGM51_18030.
Step 3: (S)-4-Amino-5-oxopentanoate => 5-Aminolevulinate. 5-Aminolevulinate <=> (S)-4-Amino-5-oxopentanoate (R02272, EC 5.4.3.8). Catalysed by glutamate-1-semialdehyde 2,1-aminomutase: hemL (EGM51_16260).
Step 4: 5-Aminolevulinate => Porphobilinogen. 2 5-Aminolevulinate <=> Porphobilinogen + 2 H2O (R00036, EC 4.2.1.24). Catalysed by porphobilinogen synthase: hemB (EGM51_16330).
Step 5: Porphobilinogen => Hydroxymethylbilane. Reaction R00084. No gene is listed for this step.
Step 6: Hydroxymethylbilane => Uroporphyrinogen III. Hydroxymethylbilane <=> Uroporphyrinogen III + H2O (R03165, EC 4.2.1.75). Catalysed by uroporphyrinogen III methyltransferase / synthase: cobA (EGM51_18025).
Step 7: Uroporphyrinogen III => Coproporphyrinogen III. Uroporphyrinogen III <=> Coproporphyrinogen III + 4 CO2 (R03197, EC 4.1.1.37). Catalysed by uroporphyrinogen decarboxylase: EGM51_06195, EGM51_06875, EGM51_03025, EGM51_12925, EGM51_04815, EGM51_09700.
Step 8: Coproporphyrinogen III => Protoporphyrinogen IX. Coproporphyrinogen III + Oxygen <=> Protoporphyrinogen IX + 2 CO2 + 2 H2O (R03220, EC 1.3.3.3). Catalysed by coproporphyrinogen III oxidase: EGM51_03765. Alternatively: Coproporphyrinogen III + 2 S-Adenosyl-L-methionine <=> Protoporphyrinogen IX + 2 CO2 + 2 L-Methionine + 2 5'-Deoxyadenosine (R06895, EC 1.3.98.3). Catalysed by oxygen-independent coproporphyrinogen III oxidase: hemN (EGM51_12930).
Step 9: Protoporphyrinogen IX => Protoporphyrin. Protoporphyrinogen IX + 3 Oxygen <=> Protoporphyrin + 3 Hydrogen peroxide (R03222, EC 1.3.3.4). Catalysed by protoporphyrinogen/coproporphyrinogen III oxidase: hemG (EGM51_12935). Alternatively: Protoporphyrinogen IX + 3 Quinone <=> Protoporphyrin + 3 Hydroquinone (R09489, EC 1.3.5.3). Catalysed by menaquinone-dependent protoporphyrinogen oxidase: EGM51_09770.
Step 10: Protoporphyrin => Heme. Protoporphyrin + Fe2+ <=> Heme + 2 H+ (R00310, EC 4.98.1.1). Catalysed by protoporphyrin/coproporphyrin ferrochelatase: EGM51_12940.

Heme biosynthesis, bacteria, glutamyl-tRNA => coproporphyrin III => heme (module M00926, partly present):
Step 1: L-Glutamyl-tRNA(Glu) => (S)-4-Amino-5-oxopentanoate. Reaction R04109 (EGM51_18030), as in step 2 of module M00121.
Step 2: (S)-4-Amino-5-oxopentanoate => 5-Aminolevulinate. Reaction R02272 (hemL), as in step 3 of module M00121.
Step 3: 5-Aminolevulinate => Porphobilinogen. Reaction R00036 (hemB), as in step 4 of module M00121.
Step 4: Porphobilinogen => Hydroxymethylbilane. Reaction R00084. No gene is listed for this step.
Step 5: Hydroxymethylbilane => Uroporphyrinogen III. Reaction R03165 (cobA), as in step 6 of module M00121.
Step 6: Uroporphyrinogen III => Coproporphyrinogen III. Reaction R03197 (EGM51_06195, EGM51_06875, EGM51_03025, EGM51_12925, EGM51_04815, EGM51_09700), as in step 7 of module M00121.
Step 7: Coproporphyrinogen III => Coproporphyrin III. Coproporphyrinogen III + 3 Oxygen <=> Coproporphyrin III + 3 Hydrogen peroxide (R04178, EC 1.3.3.15). Catalysed by protoporphyrinogen/coproporphyrinogen III oxidase: hemG.
Step 8: Coproporphyrin III => Fe-coproporphyrin III. Fe-coproporphyrin III + 2 H+ <=> Coproporphyrin III + Fe2+ (R11329, EC 4.99.1.9). Catalysed by protoporphyrin/coproporphyrin ferrochelatase: EGM51_12940.
Step 9: Fe-coproporphyrin III => Heme. Reaction R11522. No gene is listed for this step.

Further reactions:
Uroporphyrinogen III => Precorrin 2. 2 S-Adenosyl-L-methionine + Uroporphyrinogen III <=> 2 S-Adenosyl-L-homocysteine + Precorrin 2 (R03194, EC 2.1.1.107). Catalysed by uroporphyrinogen III methyltransferase / synthase: cobA.
Cob(II)yrinate a,c diamide => Adenosyl cobyrinate a,c diamide. 2 ATP + 2 Cob(II)yrinate a,c diamide + [Reduced NADPH---hemoprotein reductase] <=> 2 Triphosphate + 2 Adenosyl cobyrinate a,c diamide + [Oxidized NADPH---hemoprotein reductase] (R12184, EC 2.5.1.17). Catalysed by cob(I)alamin adenosyltransferase: EGM51_02605.
Adenosyl cobyrinate a,c diamide => Adenosyl cobyrinate hexaamide. Adenosyl cobyrinate a,c diamide + 4 L-Glutamine + 4 ATP + 4 H2O <=> Adenosyl cobyrinate hexaamide + 4 L-Glutamate + 4 Orthophosphate + 4 ADP (R05225, EC 6.3.5.10). Catalysed by adenosylcobyric acid synthase: EGM51_10250.
Cob(I)yrinate a,c diamide => Adenosyl cobyrinate a,c diamide. Cob(I)yrinate a,c diamide + ATP <=> Adenosyl cobyrinate a,c diamide + Triphosphate (R05220, EC 2.5.1.17). Catalysed by cob(I)alamin adenosyltransferase: EGM51_02605.
Uroporphyrinogen I => Coproporphyrinogen I. Uroporphyrinogen I <=> Coproporphyrinogen I + 4 CO2 (R04972, EC 4.1.1.37). Catalysed by uroporphyrinogen decarboxylase: EGM51_06195, EGM51_06875, EGM51_03025, EGM51_12925, EGM51_04815, EGM51_09700.
Cob(I)alamin => Cobamide coenzyme. ATP + Cob(I)alamin <=> Triphosphate + Cobamide coenzyme (R01492, EC 2.5.1.17). Catalysed by cob(I)alamin adenosyltransferase: EGM51_02605.
Cobinamide => Adenosyl cobinamide. ATP + Cobinamide <=> Triphosphate + Adenosyl cobinamide (R07268, EC 2.5.1.17). Catalysed by cob(I)alamin adenosyltransferase: EGM51_02605.
